A KEGG organism pathway
Organism: Teredinibacter turnerae (Prokaryotes > Bacteria > other Gammaproteobacteria > Teredinibacter)
Genes are placed on KEGG's reference pathway by orthology. The organism may not use every step.

[Reactions]
  trans-3-Chloro-2-propene-1-ol => trans-3-Chloroallyl aldehyde. trans-3-Chloro-2-propene-1-ol + NAD+ <=> trans-3-Chloroallyl aldehyde + NADH + H+ (R05233, EC 1.1.1.1). Catalysed by S-(hydroxymethyl)glutathione dehydrogenase / alcohol dehydrogenase: TERTU_0454.
  cis-3-Chloro-2-propene-1-ol => cis-3-Chloroallyl aldehyde. cis-3-Chloro-2-propene-1-ol + NAD+ <=> cis-3-Chloroallyl aldehyde + NADH + H+ (R05234, EC 1.1.1.1). Catalysed by S-(hydroxymethyl)glutathione dehydrogenase / alcohol dehydrogenase: TERTU_0454.
  Acetylene => Ethylene. Acetylene + Reduced ferredoxin + 2 H+ + ATP + H2O <=> Ethylene + Oxidized ferredoxin + ADP + Orthophosphate (R05496, EC 1.18.6.1). Catalysed by nitrogenase molybdenum-iron protein alpha chain: nifD (TERTU_1538); nitrogenase iron protein NifH: nifH (TERTU_1537); nitrogenase molybdenum-iron protein beta chain: nifK (TERTU_1539).

Name of this pathway: Chloroalkane and chloroalkene degradation - Teredinibacter turnerae
KEGG pathway ttu00625
Class: Metabolism > Xenobiotics biodegradation and metabolism
